Aminoacyl-tRNA synthetases in Frondihabitans PAMC 28766 SR6

Genome GCF_001577365.1 (Actinomycetota); 18 of 26 orthologous groups present.

- AlaS, Alanyl-tRNA synthetase (COG0013; EC 6.1.1.7): AX769_RS13105 (WP_066280072.1, 886 aa)
  tRNA(Ala) + L-alanine + ATP = L-alanyl-tRNA(Ala) + AMP + diphosphate
- AsnS, Aspartyl/asparaginyl-tRNA synthetase (COG0017; EC 6.1.1.22): AX769_RS19240 (WP_066282354.1, 442 aa)
  tRNA(Asn) + L-asparagine + ATP = L-asparaginyl-tRNA(Asn) + AMP + diphosphate + H(+)
- ArgS, Arginyl-tRNA synthetase (COG0018; EC 6.1.1.19): AX769_RS14750 (WP_066280807.1, 558 aa)
  tRNA(Arg) + L-arginine + ATP = L-arginyl-tRNA(Arg) + AMP + diphosphate
- CysS, Cysteinyl-tRNA synthetase (COG0215; EC 6.1.1.16): AX769_RS06870 (WP_066277456.1, 472 aa), AX769_RS12405 (WP_066279748.1, 414 aa)
  tRNA(Cys) + L-cysteine + ATP = L-cysteinyl-tRNA(Cys) + AMP + diphosphate
- GatA, Asp-tRNAAsn/Glu-tRNAGln amidotransferase A subunit or related amidase (COG0154; EC 6.3.5.7): AX769_RS03180 (WP_066275862.1, 536 aa), AX769_RS09435 (WP_239451991.1, 519 aa), AX769_RS14910 (WP_066280873.1, 474 aa), AX769_RS17770 (WP_066281960.1, 404 aa)
  L-glutamyl-tRNA(Gln) + L-glutamine + ATP + H2O = L-glutaminyl-tRNA(Gln) + L-glutamate + ADP + phosphate + H(+)
- GatC, Asp-tRNAAsn/Glu-tRNAGln amidotransferase C subunit (COG0721): AX769_RS09430 (WP_066278520.1, 99 aa)
- GRS1, Glycyl-tRNA synthetase (COG0423; EC 6.1.1.14): AX769_RS14110 (WP_066280523.1, 461 aa)
  tRNA(Gly) + glycine + ATP = glycyl-tRNA(Gly) + AMP + diphosphate
- IleS, Isoleucyl-tRNA synthetase (COG0060; EC 6.1.1.5): AX769_RS10155 (WP_066278821.1, 1085 aa)
  tRNA(Ile) + L-isoleucine + ATP = L-isoleucyl-tRNA(Ile) + AMP + diphosphate
- LeuS, Leucyl-tRNA synthetase (COG0495; EC 6.1.1.4): AX769_RS14265 (WP_204249388.1, 849 aa)
  tRNA(Leu) + L-leucine + ATP = L-leucyl-tRNA(Leu) + AMP + diphosphate
- LysU, Lysyl-tRNA synthetase (class II) (COG1190; EC 6.1.1.6): AX769_RS04835 (WP_066276555.1, 501 aa)
  tRNA(Lys) + L-lysine + ATP = L-lysyl-tRNA(Lys) + AMP + diphosphate
- MetG, Methionyl-tRNA synthetase (COG0143; EC 6.1.1.10): AX769_RS08035 (WP_066277981.1, 523 aa)
  tRNA(Met) + L-methionine + ATP = L-methionyl-tRNA(Met) + AMP + diphosphate
- PheS, Phenylalanyl-tRNA synthetase alpha subunit (COG0016; EC 6.1.1.20): AX769_RS10975 (WP_066279161.1, 346 aa)
  tRNA(Phe) + L-phenylalanine + ATP = L-phenylalanyl-tRNA(Phe) + AMP + diphosphate + H(+)
- PheT, Phenylalanyl-tRNA synthetase beta subunit (COG0072; EC 6.1.1.20): AX769_RS10980 (WP_066279165.1, 840 aa)
  tRNA(Phe) + L-phenylalanine + ATP = L-phenylalanyl-tRNA(Phe) + AMP + diphosphate + H(+)
- ProS, Prolyl-tRNA synthetase (COG0442; EC 6.1.1.15): AX769_RS13565 (WP_066280250.1, 474 aa), AX769_RS14505 (WP_066280695.1, 581 aa)
  tRNA(Pro) + L-proline + ATP = L-prolyl-tRNA(Pro) + AMP + diphosphate
- SerS, Seryl-tRNA synthetase (COG0172; EC 6.1.1.11): AX769_RS01540 (WP_066275163.1, 421 aa)
  (1) tRNA(Ser) + L-serine + ATP = L-seryl-tRNA(Ser) + AMP + diphosphate + H(+). (2) tRNA(Sec) + L-serine + ATP = L-seryl-tRNA(Sec) + AMP + diphosphate + H(+)
- TrpS, Tryptophanyl-tRNA synthetase (COG0180; EC 6.1.1.2): AX769_RS18405 (WP_066282133.1, 336 aa)
  tRNA(Trp) + L-tryptophan + ATP = L-tryptophyl-tRNA(Trp) + AMP + diphosphate + H(+)
- TyrS, Tyrosyl-tRNA synthetase (COG0162; EC 6.1.1.1): AX769_RS11020 (WP_066279182.1, 437 aa)
  tRNA(Tyr) + L-tyrosine + ATP = L-tyrosyl-tRNA(Tyr) + AMP + diphosphate + H(+)
- ThrS, Threonyl-tRNA synthetase (COG0441; EC 6.1.1.3): AX769_RS13200 (WP_204249213.1, 684 aa)
  tRNA(Thr) + L-threonine + ATP = L-threonyl-tRNA(Thr) + AMP + diphosphate + H(+)
Not found in this genome: AspS (COG0173), GatB (COG0064), GlyS (COG0751), GlyQ (COG0752), HisS (COG0124), LysS (COG1384), SepRS (COG2024), ValS (COG0525)
